# Mismatch repair - Mycolicibacterium duvalii
KEGG pathway mdu03430
Organism: Mycolicibacterium duvalii (Prokaryotes > Bacteria > Actinomycetota > Mycolicibacterium)
Genes are placed on KEGG's reference pathway by orthology. The organism may not use every step.
Only part of this genome's gene assignments is listed here.
Class: Genetic Information Processing > Replication and repair

DNA mismatch repair (MMR) is a highly conserved biological pathway that plays a key role in maintaining genomic stability. MMR corrects DNA mismatches generated during DNA replication, thereby preventing mutations from becoming permanent in dividing cells. MMR also suppresses homologous recombination and was recently shown to play a role in DNA damage signaling. Defects in MMR are associated with genome-wide instability, predisposition to certain types of cancer including HNPCC, resistance to certain chemotherapeutic agents, and abnormalities in meiosis and sterility in mammalian systems. The Escherichia coli MMR pathway has been extensively studied and is well characterized. In E. coli, the mismatch-activated MutS-MutL-ATP complex licenses MutH to incise the nearest unmethylated GATC sequence. UvrD and an exonuclease generate a gap. This gap is filled by pol III and DNA ligase. The GATC sites are then methylated by Dam. Several human MMR proteins have been identified based on their homology to E. coli MMR proteins. These include human homologs of MutS and MutL. Although E. coli MutS and MutL proteins are homodimers, human MutS and MutL homologs are heterodimers. The role of hemimethylated dGATC sites as a signal for strand discrimination is not conserved from E. coli to human. Human MMR is presumed to be nick-directed in vivo, and is thought to discriminate daughter and template strands using a strand-specific nick.

Genes
* ligA (MDUV_24130): DNA ligase (NAD+) [K01972; EC 6.5.1.2]
* dnaE1 (MDUV_15790): DNA polymerase III subunit alpha [K02337; EC 2.7.7.7]
* dnaN (MDUV_42660): DNA polymerase III subunit beta [K02338; EC 2.7.7.7]
* MDUV_47120: hypothetical protein [K02343; EC 2.7.7.7]
* xseA (MDUV_00710): exodeoxyribonuclease VII large subunit [K03601; EC 3.1.11.6]
* xseB (MDUV_00700): exodeoxyribonuclease VII small subunit [K03602; EC 3.1.11.6]
